# External stimuli response > temperature > cold response > cold-responsive mRNA chaperone (CSD)

Organism: Triticum turgidum
Source: MapMan bin assignment (PLAZA 5.0)

Genes assigned to this bin (7):
TRITD1Av1G166280, TRITD1Bv1G151750, TRITD2Av1G040970, TRITD2Bv1G055180, TRITD2Bv1G153710, TRITD3Bv1G230430, TRITD4Av1G081560

Identifier: 26.4.3.2
Parent bin: External stimuli response > temperature > cold response
